L-aspartate biosynthesis

Organism: Solanum pennellii
Source: SpennelliiCyc enzyme list, placed on PMN pathways by enzyme name (computationally predicted pathway/genome database)

Reaction steps:
1. oxaloacetate + L-glutamate <=> L-aspartate + 2-oxoglutarate (EC 2.6.1.1; ASPAMINOTRANS-RXN)
   enzyme: aspartate transaminase, encoded by Sopen07g016910, Sopen07g027020, Sopen08g012080, Sopen08g022180, Sopen08g028110, Sopen03g003060, Sopen10g027650, Sopen04g024460

Genes (8): Sopen07g016910, Sopen07g027020, Sopen08g012080, Sopen08g022180, Sopen08g028110, Sopen03g003060, Sopen10g027650, Sopen04g024460

Identifier: ASPARTATESYN-PWY
Synonyms: L-aspartate biosynthesis and degradation
Pathway class: L-aspartate Biosynthesis
Part of: superpathway of L-threonine biosynthesis; superpathway of L-isoleucine biosynthesis I
Linked pathways: L-aspartate -> L-homoserine biosynthesis -> NAD de novo biosynthesis I (from aspartate) -> Amino Acid Biosynthesis -> phosphopantothenate biosynthesis I; oxaloacetate -> TCA cycle I (prokaryotic)
Evidence in the reference record: experimental

Summary (from the reference record of this pathway):
In addition to be a building block for protein synthesis, aspartate, along with glutamate, glutamine, and asparagine are used to transport nitrogen through out the plant, and they represent 70% total free amino acids in Arabidopsis. Nitrogen is first assimilated from the soil into glutamine and glutamate via glutamine synthetase and glutamate synthase, and later into aspartate and asparagine via aspartate aminotransferase and asparagine synthetase. There are six genes in Arabidopsis that encode aspartate aminotransferase, two for the cytosolic isoform (ASP2 and ASP4), two (ASP5 and AtAAT) for the chloroplast, one (ASP1) for mitochondrial, and one (ASP3) for peroxisomal. ASP2 encodes the major cytosolic isoform. It is responsible for synthesizing the bulk of aspartate in the light, which supplies the precursor for asparagine synthesis in the dark[PMID 12068109]. The chloroplast, mitochondrial and peroxisomal isoforms, along with malate dehydrogenase, are predicted to be involved in shuttling reducing powers (NADH) between subcellular compartments via the malate-aspartate shuttle[PMID 16623902].
